Flavobacterium_sp__S1_bc01__testmultiplegenomes_RAST_fbamodel_SEED_model (TheMEMOLab/SalmonMicrobialGenomeAtlas_SMGA): Thiamine metabolism
Organism: Flavobacterium sp. S1
9 reactions and 7 genes.
The model file names no subsystems; reactions are grouped by the subsystem or pathway that their identifiers have in BiGG, VMH, KEGG or MetaCyc, so a group may be only a fragment of its pathway.

1. ATP:4-amino-5-hydroxymethyl-2-methylpyrimidine 5-phosphotransferase, EC 2.7.1.49
   ATP + Toxopyrimidine → ADP + H+ + 4-Amino-5-phosphomethyl-2-methylpyrimidine  (cytosol_0)
   Genes: Flavobacterium_sp._S1_bc01__testmultiplegenomes.RAST.CDS.1896

2. ATP:4-amino-2-methyl-5-phosphomethylpyrimidine phosphotransferase, EC 2.7.4.7
   ATP + H+ + 4-Amino-5-phosphomethyl-2-methylpyrimidine → ADP + 4-Amino-2-methyl-5-diphosphomethylpyrimidine  (cytosol_0)
   Genes: Flavobacterium_sp._S1_bc01__testmultiplegenomes.RAST.CDS.1896

3. 2 methyl 4 amino 5 hydroxymethylpyrimidine diphosphate 4 methyl 5 2 phosphoethyl thiazole 2 methyl 4 aminopyridine 5 methenyltransferase, EC 2.5.1.3
   4-Methyl-5--2-phosphoethyl-thiazole + 4-Amino-2-methyl-5-diphosphomethylpyrimidine → PPi + Thiamine phosphate  (cytosol_0)
   Genes: Flavobacterium_sp._S1_bc01__testmultiplegenomes.RAST.CDS.1895

4. ATP:thiamin-phosphate phosphotransferase, EC 2.7.4.16
   ATP + H+ + Thiamine phosphate → ADP + TPP  (cytosol_0)
   Genes: Flavobacterium_sp._S1_bc01__testmultiplegenomes.RAST.CDS.1697

5. thiamine phosphate diphosphorylase, EC 2.5.1.3
   2 H+ + 4-Amino-2-methyl-5-diphosphomethylpyrimidine + 2-(2-Carboxy-4-methylthiazol-5-yl)ethyl phosphate → CO2 + PPi + Thiamine phosphate  (cytosol_0)
   Genes: Flavobacterium_sp._S1_bc01__testmultiplegenomes.RAST.CDS.1895

6. thiC gene name, EC 4.1.99.17
   S-Adenosyl-L-methionine + AIR ⇌ Formate + L-Methionine + H+ + CO + 4-Amino-5-phosphomethyl-2-methylpyrimidine + 5'-Deoxyadenosine  (cytosol_0)
   Genes: Flavobacterium_sp._S1_bc01__testmultiplegenomes.RAST.CDS.1898

7. ATP thiamine diphosphotransferase, EC 2.7.6.2
   ATP + Thiamin → AMP + TPP + H+  (cytosol_0)
   Genes: Flavobacterium_sp._S1_bc01__testmultiplegenomes.RAST.CDS.366

8. 1-Deoxy-D-xylulose-5-phosphate pyruvate-lyase (carboxylating), EC 2.2.1.7
   Pyruvate + H+ + Glyceraldehyde3-phosphate → CO2 + 1-deoxy-D-xylulose5-phosphate  (cytosol_0)
   Genes: Flavobacterium_sp._S1_bc01__testmultiplegenomes.RAST.CDS.1848

9. 2-(2-carboxy-4-methylthiazol-5-yl)ethyl phosphate isomerase, EC 5.3.99.10
   (2R,5Z)-4-methyl-5-[2-(phosphonatooxy)ethylidene]-2,5-dihydro-1,3-thiazole-2-carboxylate → 2-(2-Carboxy-4-methylthiazol-5-yl)ethyl phosphate  (cytosol_0)
   Genes: Flavobacterium_sp._S1_bc01__testmultiplegenomes.RAST.CDS.1897